LPS core biosynthesis in Winogradskyella wandonensis

Class: Bacterial outer membrane biogenesis. Proteins placed by automatic annotation (unreviewed entries).

Member: lipid IVA 3-deoxy-D-manno-octulosonic acid transferase (EC 2.4.99.12). Genes: DFQ05_1276 (A0A4R1KSC7)
  lipid IVA (E. coli) + CMP-3-deoxy-beta-D-manno-octulosonate = alpha-Kdo-(2->6)-lipid IVA (E. coli) + CMP + H(+) [RHEA:28066]
